Pathway: Pathways of neurodegeneration - multiple diseases - Lynx rufus (bobcat) (part 1 of 2)
KEGG pathway lruf05022
Organism: Lynx rufus (bobcat) (Eukaryotes > Animals > Mammals > Carnivora)
Projected from a reference pathway through KEGG orthologs, so not all of it need apply to this organism.
Class: Human Diseases > Neurodegenerative disease

Neurodegeneration is generally defined as progressive, irreversible loss of neurons, which may affect either the peripheral or central nervous system (CNS). Neurodegenerative diseases (NDs) include highly debilitating illnesses, such as Alzheimer (AD), Parkinson disease (PD), amyotrophic lateral sclerosis, Huntington disease, spinocerebellar ataxias, and prion diseases (PrD). The hallmark event, which is thought to be at the root of these diseases, is the progressive accumulation of misfolded protein aggregates. Major basic processes include abnormal protein dynamics due to deficiency of the ubiquitin-proteosome-autophagy system, oxidative stress and free radical formation, endoplasmic reticulum stress, mitochondrial dysfunction and (secondary) disruptions of axonal transport.

## Interactions and regulation (reference wiring, genes placed by orthology)
* Protein binds UBA52/124521550 [RP-S27Ae].
* PRNP inhibits the complex of PSMA6 group (PSMA6, PSMA2, PSMA4, PSMA5, PSMA1, PSMA3, PSMB6, PSMB7, PSMB3, PSMB2, PSMB1, PSMB4) + PSMC1 group (PSMC1, PSMC4, PSMC6, PSMC3, PSMC5, PSMD2, PSMD1, PSMD3, PSMD9, PSMD12, PSMD11, PSMD6, PSMD7, PSMD13, PSMD4, PSMD14, PSMD8, ADRM1, 124529145 [SHFM1]).
* SOD1 inhibits the complex of PSMA6 group + PSMC1 group.
* SNCA inhibits the complex of PSMA6 group + PSMC1 group.
* Amyloid beta protein 40/Amyloid beta protein 42 inhibits the complex of PSMA6 group + PSMC1 group.
* HTT inhibits the complex of PSMA6 group + PSMC1 group.
* TARDBP indirectly activates PSMA6 group.
* Amyloid beta protein 40/Amyloid beta protein 42 activates CHRM1/CHRM3/CHRM5 and GRIN1 group (GRIN1, GRIN2A, GRIN2B, GRIN2C, GRIN2D).
* Amyloid beta protein 40/Amyloid beta protein 42 indirectly activates GRM5.
* CHRM1/CHRM3/CHRM5 activates 124528694 [GNAQ].
* 124528694 [GNAQ] activates PLCB4 group (PLCB4, PLCB1, PLCB3, PLCB2, PLCG1).
* PLCB4 group activates Diacylglycerol and D-myo-Inositol 1,4,5-trisphosphate.
* Diacylglycerol activates PRKCA/PRKCB/PRKCG.
* PRKCA/PRKCB/PRKCG inhibits TRPC3.
* D-myo-Inositol 1,4,5-trisphosphate activates ITPR1/ITPR2/ITPR3.
* GRM5 activates 124528694 [GNAQ].
* Acetylcholine activates CHRM1/CHRM3/CHRM5.
* SPTBN2 inhibits GRM1 by phosphorylation.
* GRM1 activates 124528694 [GNAQ].
* UBE2L3/UBE2L6 binds UBA52/124521550 [RP-S27Ae].
* PRNP indirectly activates GRIN1 group.
* PSEN1/PSEN2 activates ITPR1/ITPR2/ITPR3 and RYR1/RYR2/RYR3.
* VAPB inhibits ATF6.
* ATF6 induces expression of DDIT3, HSPA5 and XBP1.
* UBA7 binds UBA52/124521550 [RP-S27Ae].
* L-Glutamate activates GRM5, GRIN1 group and GRIA1 group (GRIA1, GRIA2, GRIA3, GRIA4).
* PDYN activates GRIN1 group.
* HTT has lost its interaction with DLG4.
* DLG4 activates GRIN1 group.
* PRKN activates PLCB4 group.
* HTT activates ITPR1/ITPR2/ITPR3.
* ATXN3 activates ITPR1/ITPR2/ITPR3.
* Calcium cation activates CALM2 group (CALM2, CALML4, CALM3, CALM1, CALML6, 124502502 [CALM], 124502628 [CALM]).
* CALM2 group activates PPP3CB group (PPP3CB, PPP3CA, PPP3CC, PPP3R2, PPP3R1).
* PPP3CB group activates BAD by dephosphorylation.
* BAD indirectly activates 124501505 [CYC] group (124501505 [CYC], 124502126 [CYC], 124514186 [CYC], 124524650 [CYC], 124526642 [CYC], 124526919 [CYC]).
* 124501505 [CYC] group activates CASP9.
* CASP9 activates CASP3.
* SOD1 inhibits HSPA5.
* HSPA5 inhibits ATF6, ERN1 and EIF2AK3.
* ERN1 activates XBP1 and TRAF2.
* TRAF2 activates MAP3K5 and 124504970 [CASP12].
* MAP3K5 activates MAP2K7.
* MAP2K7 activates MAPK8/MAPK9/MAPK10 by phosphorylation.
* XBP1 induces expression of DDIT3.
* EIF2AK3 activates EIF2S1.
* EIF2S1 activates ATF4.
* ATF4 induces expression of DDIT3.
* SNCA inhibits HSPA5.
* Amyloid beta protein 40/Amyloid beta protein 42 activates CACNA1B group (CACNA1B, CACNA1C, CACNA1D, CACNA1F, CACNA1S), 124517412 [CHRNA7] and FAS.
* FAS activates FADD.
* FADD activates CASP8.
* CASP8 activates BID.
* BID activates BAX and BAK1.
* PRNP inhibits CACNA1B group.
* HTT inhibits STX1A.
* STX1A inhibits CACNA1B group.
* PRNP inhibits HSPA5.
* HTT activates MAP3K10.
* MAP3K10 activates MAP2K7 by phosphorylation.
* Rotenone inhibits NDUFV1 group (NDUFV1, NDUFV2, NDUFV3, NDUFA1, NDUFA2, NDUFA3, COXFA4L2, COXFA4, NDUFA5, NDUFA6, NDUFA7, NDUFA8, NDUFA9, NDUFA10, NDUFAB1, NDUFA11, NDUFA12, NDUFA13, NDUFB1, NDUFB2, NDUFB3, NDUFB4, NDUFB5, NDUFB6, NDUFB7, NDUFB8, NDUFB9, NDUFB10, NDUFB11, NDUFS1, NDUFS2, NDUFS3, NDUFS4, NDUFS5, NDUFS6, NDUFS7, NDUFS8, NDUFC1, NDUFC2, 124510032 [NDUFA1], 124512297 [NDUFA3], 124508253 [NDUFA4], 124519347 [NDUFB1], 124526583 [NDUFB1], 124503965 [NDUFS8]).
* FASLG activates FAS.
* 1-Methyl-4-phenylpyridinium inhibits NDUFV1 group.
* PINK1 inhibits NDUFV1 group.
* SNCA inhibits NDUFV1 group.
* TARDBP inhibits NDUFV1 group.
* LRRK2 indirectly activates 124501505 [CYC] group.
* HTT has lost its interaction with the complex of HIP1 + IFT57 + CASP8.
* The complex of HIP1 + IFT57 + CASP8 activates CASP3.
* 124504970 [CASP12] activates CASP3.
* Maneb inhibits 124511280 [UQCRFS1] group (124511280 [UQCRFS1], 124507882 [CYC1], 124524327 [QCR1], 124517891 [QCR2], 124515169 [QCR6], 124516526 [QCR7], 124519064 [QCR7], 124527054 [QCR7], 124524210 [QCR8], 124518256 [QCR9], 124507647 [QCR10], 124527690 [QCR10]).
* SOD1 inhibits VDAC1/124505439 [VDAC1].
* SOD1 indirectly activates Superoxide/Hydrogen peroxide.
* Amyloid beta protein 40/Amyloid beta protein 42 inhibits COX7A2L group (COX7A2L, 124502989 [COX4], 124511555 [COX4], 124508402 [COX5A], 124517058 [COX5A], 124504128 [COX5B], 124507384 [COX5B], 124524100 [COX5B], 124524625 [COX5B], 124517694 [COX6A], 124518229 [COX6A], 124511220 [COX6B], 124513787 [COX6B], 124527729 [COX6B], 124519000 [COX6C], 124508046 [COX7A], 124511756 [COX7A], 124528785 [COX7A], 124509547 [COX7B], 124519930 [COX7B], 124518695 [COX7C], 124505060 [COX8]).
* HTT inhibits SDHA group (SDHA, SDHB, SDHC, SDHD) and 124511280 [UQCRFS1] group.
* BCL2 inhibits VDAC1/124505439 [VDAC1].
* HTRA2 inhibits 124501505 [CYC] group.
* TRAP1 inhibits 124501505 [CYC] group.
* APAF1 activates CASP9.
* PINK1 has lost its interaction with PRKN.
* PRKN has lost its interaction with MFN1/MFN2.
* Amyloid beta protein 40/Amyloid beta protein 42 activates PPID.
* Amyloid beta protein 40/Amyloid beta protein 42 inhibits HSD17B10.
* HSD17B10 activates VDAC1 group (VDAC1, SLC25A6, SLC25A5, SLC25A4, SLC25A31, PPIF, VDAC2, VDAC3, 124505439 [VDAC1], 124517976 [SLC25A4S]).
* VDAC1 group indirectly activates 124501505 [CYC] group.
* PPID activates VDAC1 group.
* PARK7 has lost its interaction with BCL2L1.
* BCL2L1 has lost its interaction with BAX.
* BAX indirectly activates 124501505 [CYC] group.
* PRKN has lost its interaction with BAX.
* TNF activates TNFRSF1A/TNFRSF1B.
* TNFRSF1A/TNFRSF1B activates DAXX.
* DAXX activates MAP3K5.
* MAP3K5 activates MAP2K3 and MAP2K6 by phosphorylation.
* MAP2K3 activates MAPK12 group (MAPK12, MAPK11, MAPK14, MAPK13) by phosphorylation.
* MAP2K6 activates MAPK12 group by phosphorylation.
* OPTN has lost its interaction with MAP1LC3A group (MAP1LC3A, MAP1LC3C, MAP1LC3B, 124509809 [MAP1LC], 124517357 [MAP1LC]).
* NEFL inhibits KIF5B group (KIF5B, KIF5A, KIF5C, KLC2, KLC3, KLC1, KLC4).
* The complex of TBK1 + TANK activates SMCR8 by phosphorylation.
* The complex of TBK1 + TANK has lost its interaction with SQSTM1.
* SQSTM1 has lost its interaction with MAP1LC3A group.
* RAB1A has lost its interaction with C9orf72.
* C9orf72 has lost its interaction with the complex of ULK1/ULK2 + ATG13 + ATG101.
* The complex of ULK1/ULK2 + ATG13 + ATG101 activates PIK3R4 by phosphorylation.
* ALS2 has lost its interaction with RAB5A.
* ALS2 binds RAC1.
* PSEN1 activates GSK3B.
* GSK3B inhibits KIF5B group by phosphorylation.
* NEFM inhibits KIF5B group.
* NEFH inhibits KIF5B group.
* MTOR inhibits ULK1/ULK2.
* ATG101 activates RB1CC1 by phosphorylation.
* The complex of PIK3R4 + NRBF2 + PIK3C3 + ATG14 activates 1-Phosphatidyl-1D-myo-inositol 3-phosphate.
* 1-Phosphatidyl-1D-myo-inositol 3-phosphate activates WIPI2 and ZFYVE1.
* Calcium cation activates PPP3CB group and CAPN1/CAPN2.
* CAPN1/CAPN2 activates CDK5R1.
* PPP3CB group activates GSK3B.
* GSK3B activates MAPT by phosphorylation.
* MAPT inhibits TUBA1A group (TUBA1A, TUBAL3, TUBA8, 124501003 [TUBA], 124501592 [TUBA], 124510016 [TUBA], 124515504 [TUBA], 124516496 [TUBA], 124519869 [TUBA], 124519870 [TUBA], 124519871 [TUBA]) and TUBB1 group (TUBB1, TUBB6, TUBB4B, TUBB4A, TUBB2A, TUBB, 124510783 [TUBB], 124528698 [TUBB]).
* CALM2 group activates CAMK2G group (CAMK2G, CAMK2D, CAMK2A, CAMK2B).
* CAMK2G group activates MAPT by phosphorylation.
* CDK5R1 activates MAPT by phosphorylation.
* PRNP activates GSK3B and CSNK2A1/CSNK2A2/CSNK2B.
* CSNK2A1/CSNK2A2/CSNK2B inhibits KIF5B group by phosphorylation.
* HTT activates MAPK8/MAPK9/MAPK10.
* MAPK8/MAPK9/MAPK10 inhibits KIF5B group by phosphorylation.
* FZD7 group (FZD7, FZD1, FZD2, FZD3, FZD4, FZD8, FZD5, FZD6, FZD9, FZD10) activates DVL1/DVL2/DVL3.
* DVL1/DVL2/DVL3 inhibits GSK3B.
* GSK3B inhibits CTNNB1 by phosphorylation.
* CDK5 activates MAPT by phosphorylation.
* SOD1 inhibits DNAH6 group (DNAH6, DNAH14, DNAH5, DNAH7, DNAH3, DNAH10, DNAH9, DNAH2, DNAH17, DNAH11, DNAH1, DNAH12, DNAH8, DNALI1, DNAI1, DNAI2, DNAL1, DNAL4).
* Amyloid beta protein 40/Amyloid beta protein 42 activates AGER.
* Amyloid beta protein 40/Amyloid beta protein 42 indirectly activates DKK1/DKK2/DKK4.
* DKK1/DKK2/DKK4 inhibits WNT1 group (WNT1, WNT2B, WNT2, WNT3, WNT3A, WNT4, WNT5B, WNT5A, WNT6, WNT7B, WNT7A, WNT8B, WNT8A, WNT9B, WNT9A, WNT10B, WNT10A, WNT11, WNT16).
* WNT1 group activates the complex of LRP6/LRP5 + FZD7 group.
* AGER activates HRAS/KRAS/NRAS and NOX1/CYBB/NOX4.
* NOX1/CYBB/NOX4 activates Superoxide.
* Superoxide activates RELA/NFKB1.
* RELA/NFKB1 induces expression of NOS2, PTGS2, TNF, IL6, IL1A/IL1B and CSF1.
* HRAS/KRAS/NRAS activates ARAF/BRAF/RAF1.
* ARAF/BRAF/RAF1 activates MAP2K1/MAP2K2 by phosphorylation.
* MAP2K1/MAP2K2 activates MAPK3/MAPK1 by phosphorylation.
* [Protein]-N(epsilon)-(carboxymethyl)lysine/[Protein]-N(epsilon)-(carboxyethyl)lysine/[Protein]-pyrraline activates AGER.

## Genes
* WNT2B (124514758): protein Wnt-2b [K00182]
* WNT2 (124524767): protein Wnt-2 [K00182]
* SDHA (124522872): succinate dehydrogenase (ubiquinone) flavoprotein subunit [K00234; EC 1.3.5.1]
* SDHB (124514664): succinate dehydrogenase (ubiquinone) iron-sulfur subunit [K00235; EC 1.3.5.1]
* SDHC (124521884): succinate dehydrogenase (ubiquinone) cytochrome b560 subunit [K00236]
* SDHD (124504884): succinate dehydrogenase (ubiquinone) membrane anchor subunit [K00237]
* WNT3 (124512838): proto-oncogene Wnt-3 [K00312]
* WNT3A (124520203): protein Wnt-3a [K00312]
* WNT4 (124514394): protein Wnt-4 [K00408]
* 124511280: ubiquinol-cytochrome c reductase iron-sulfur subunit [K00411; EC 7.1.1.8]
* 124507882: ubiquinol-cytochrome c reductase cytochrome c1 subunit [K00413]
* 124524327: ubiquinol-cytochrome c reductase core subunit 1 [K00414]
* 124517891: ubiquinol-cytochrome c reductase core subunit 2 [K00415]
* 124515169: ubiquinol-cytochrome c reductase subunit 6 [K00416]
* 124516526: ubiquinol-cytochrome c reductase subunit 7 [K00417]
* 124519064: ubiquinol-cytochrome c reductase subunit 7 [K00417]
* 124527054: ubiquinol-cytochrome c reductase subunit 7 [K00417]
* 124524210: ubiquinol-cytochrome c reductase subunit 8 [K00418]
* 124518256: ubiquinol-cytochrome c reductase subunit 9 [K00419]
* 124507647: ubiquinol-cytochrome c reductase subunit 10 [K00420]
* 124527690: ubiquinol-cytochrome c reductase subunit 10 [K00420]
* GPX2 (124512116): glutathione peroxidase [K00432; EC 1.11.1.9]
* GPX7 (124514463): glutathione peroxidase [K00432; EC 1.11.1.9]
* GPX3 (124521154): glutathione peroxidase [K00432; EC 1.11.1.9]
* GPX1 (124523903): glutathione peroxidase [K00432; EC 1.11.1.9]
* GPX8 (124529131): glutathione peroxidase [K00432; EC 1.11.1.9]
* 124529349: glutathione peroxidase [K00432; EC 1.11.1.9]
* GPX6 (124529350): glutathione peroxidase [K00432; EC 1.11.1.9]
* WNT5B (124502605): protein Wnt-5b [K00444]
* WNT5A (124524797): protein Wnt-5a [K00444]
* WNT6 (124514572): protein Wnt-6 [K00445]
* WNT7B (124501047): protein Wnt-7b [K00572]
* WNT7A (124522850): protein Wnt-7a [K00572]
* WNT8B (124506283): protein Wnt-8b [K00714]
* WNT8A (124509477): protein Wnt-8a [K00714]
* PIK3C3 (124517564): phosphatidylinositol 3-kinase [K00914; EC 2.7.1.137]
* WNT9B (124512797): protein Wnt-9b [K01064]
* WNT9A (124520256): protein Wnt-9a [K01064]
* PLCG1 (124503060): phosphatidylinositol phospholipase C, gamma-1 [K01116; EC 3.1.4.11]
* WNT10B (124500979): protein Wnt-10b [K01357]
* WNT10A (124514501): LOW QUALITY PROTEIN: protein Wnt-10a-like [K01357]
* CAPN1 (124504804): calpain-1 [K01367; EC 3.4.22.52]
* WNT11 (124504623): protein Wnt-11 [K01384]
* WNT16 (124523223): protein Wnt-16 [K01558]
* APAF1 (124502711): apoptotic protease-activating factor [K02084]
* APC (124519809): adenomatous polyposis coli protein isoform X1 [K02085]
* APC2 (124527684): adenomatous polyposis coli protein 2-like isoform X1 [K02085]
* CDK5 (124523528): cyclin-dependent-like kinase 5 [K02090; EC 2.7.11.22]
* CTNNB1 (124526000): catenin beta 1 [K02105]
* ATP5PB (124515059): F-type H+-transporting ATPase subunit b [K02127]
* ATP5MC2 (124501914): F-type H+-transporting ATPase subunit c [K02128]
* ATP5MC1 (124512888): F-type H+-transporting ATPase subunit c [K02128]
* 124513322: F-type H+-transporting ATPase subunit c [K02128]
* 124515934: F-type H+-transporting ATPase subunit c [K02128]
* ATP5MC3 (124516065): F-type H+-transporting ATPase subunit c [K02128]
* 124523907: F-type H+-transporting ATPase subunit c [K02128]
* 124524065: F-type H+-transporting ATPase subunit c [K02128]
* ATP5PF (124526176): F-type H+-transporting ATPase subunit 6 [K02131]
* ATP5F1A (124517091): F-type H+-transporting ATPase subunit alpha [K02132]
* ATP5F1B (124501695): F-type H+-transporting ATPase subunit beta [K02133; EC 7.1.2.2]
* ATP5F1D (124527673): F-type H+-transporting ATPase subunit delta [K02134]
* ATP5F1E (124502930): F-type H+-transporting ATPase subunit epsilon [K02135]
* ATP5F1C (124501452): F-type H+-transporting ATPase subunit gamma [K02136]
* ATP5PO (124526773): F-type H+-transporting ATPase subunit O [K02137]
* ATP5PD (124513435): F-type H+-transporting ATPase subunit d [K02138]
* AXIN1 (124525491): axin-1 isoform X1 [K02157]
* BAD (124505120): Bcl-2-antagonist of cell death [K02158]
* BAX (124510927): apoptosis regulator BAX [K02159]
* BCL2 (124517105): apoptosis regulator Bcl-2 [K02161]
* DKK1 (124518674): dickkopf-related protein 1 [K02165]
* DKK2 (124520016): dickkopf-related protein 2 [K02165]
* DKK4 (124520591): dickkopf-related protein 4 [K02165]
* 124502502: calmodulin-like protein 3 [K02183]
* 124502628: calmodulin-like [K02183]
* CALM2 (124503379): calmodulin-1 [K02183]
* CALML4 (124508455): LOW QUALITY PROTEIN: calmodulin-like protein 4 [K02183]
* CALM3 (124510996): calmodulin-1 [K02183]
* CALM1 (124512578): calmodulin-1 [K02183]
* CALML6 (124514424): LOW QUALITY PROTEIN: calmodulin-like protein 6 [K02183]
* CASP3 (124520277): caspase 3 [K02187; EC 3.4.22.56]
* FZD2 (124522257): frizzled-2 [K02235]
* 124502989: cytochrome c oxidase subunit 4 [K02263]
* 124511555: cytochrome c oxidase subunit 4 [K02263]
* 124508402: cytochrome c oxidase subunit 5a [K02264]
* 124517058: cytochrome c oxidase subunit 5a [K02264]
* 124504128: cytochrome c oxidase subunit 5b [K02265]
* 124507384: cytochrome c oxidase subunit 5b [K02265]
* 124524100: cytochrome c oxidase subunit 5b [K02265]
* 124524625: cytochrome c oxidase subunit 5b [K02265]
* 124517694: cytochrome c oxidase subunit 6a [K02266]
* 124518229: cytochrome c oxidase subunit 6a [K02266]
* 124511220: cytochrome c oxidase subunit 6b [K02267]
* 124513787: cytochrome c oxidase subunit 6b [K02267]
* 124527729: cytochrome c oxidase subunit 6b [K02267]
* 124519000: cytochrome c oxidase subunit 6c [K02268]
* COX7A2L (124503487): cytochrome c oxidase subunit 7a [K02270]
* 124508046: cytochrome c oxidase subunit 7a [K02270]
* 124511756: cytochrome c oxidase subunit 7a [K02270]
* 124528785: cytochrome c oxidase subunit 7a [K02270]
* 124509547: cytochrome c oxidase subunit 7b [K02271]
* 124519930: cytochrome c oxidase subunit 7b [K02271]
* 124518695: cytochrome c oxidase subunit 7c [K02272]
* 124505060: cytochrome c oxidase subunit 8 [K02273]
* DAXX (124528313): death-associated protein 6 [K02308]
* FZD3 (124520701): frizzled-3 [K02329]
* DVL1 (124514972): segment polarity protein dishevelled homolog DVL-1 isoform X1 [K02353]
* DVL2 (124519481): segment polarity protein dishevelled homolog DVL-2 isoform X1 [K02353]
* DVL3 (124526346): segment polarity protein dishevelled homolog DVL-3 [K02353]
* FZD4 (124505762): frizzled-4 [K02354]
* FADD (124505197): FAS-associated death domain protein [K02373]
* FZD8 (124501774): LOW QUALITY PROTEIN: frizzled-8-like [K02375]
* FZD5 (124515634): frizzled-5 [K02375]
* FZD6 (124519080): frizzled-6 [K02376]
* FZD7 (124516209): frizzled-7 [K02432]
* FZD1 (124524898): frizzled-1 [K02432]
* NFKB1 (124520800): nuclear factor NF-kappa-B p105 subunit [K02580]
* PRKCA (124513500): protein kinase C alpha type isoform X1 [K02677; EC 2.7.11.13]
* PSMA1 (124505725): 20S proteasome subunit alpha 6 [K02725; EC 3.4.25.1]
* PSMA2 (124524454): 20S proteasome subunit alpha 2 [K02726; EC 3.4.25.1]
* PSMA3 (124512153): 20S proteasome subunit alpha 7 [K02727; EC 3.4.25.1]
* PSMA4 (124527857): 20S proteasome subunit alpha 3 [K02728; EC 3.4.25.1]
* PSMA5 (124515503): 20S proteasome subunit alpha 5 [K02729; EC 3.4.25.1]
* PSMA6 (124508911): 20S proteasome subunit alpha 1 [K02730; EC 3.4.25.1]
* PSMB1 (124527834): 20S proteasome subunit beta 6 [K02732; EC 3.4.25.1]
* PSMB2 (124516262): 20S proteasome subunit beta 4 [K02734; EC 3.4.25.1]
* PSMB3 (124513305): 20S proteasome subunit beta 3 [K02735; EC 3.4.25.1]
* PSMB4 (124515047): 20S proteasome subunit beta 7 [K02736; EC 3.4.25.1]
* PSMB6 (124519525): 20S proteasome subunit beta 1 [K02738; EC 3.4.25.1]
* PSMB7 (124504022): 20S proteasome subunit beta 2 [K02739; EC 3.4.25.1]
* HRAS (124527565): GTPase HRas [K02833]
* FZD9 (124519329): frizzled-9 [K02842]
* FZD10 (124522028): frizzled-10 [K02842]
* UBA52 (124524220): ubiquitin-large subunit ribosomal protein L40e [K02927]
* 124521550: LOW QUALITY PROTEIN: ubiquitin-40S ribosomal protein S27a-like [K02977]
* PSMD2 (124526391): 26S proteasome regulatory subunit N1 [K03028]
* PSMD4 (124515944): 26S proteasome regulatory subunit N10 [K03029]
* PSMD14 (124515408): 26S proteasome regulatory subunit N11 [K03030]
* PSMD8 (124511164): 26S proteasome regulatory subunit N12 [K03031]
* PSMD1 (124515227): 26S proteasome regulatory subunit N2 [K03032]
* PSMD3 (124513335): 26S proteasome regulatory subunit N3 [K03033]
* PSMD12 (124513504): 26S proteasome regulatory subunit N5 [K03035]
* PSMD11 (124513068): 26S proteasome regulatory subunit N6 [K03036]
* PSMD6 (124523117): 26S proteasome regulatory subunit N7 [K03037]
* PSMD7 (124511450): 26S proteasome regulatory subunit N8 [K03038]
* PSMD13 (124527538): 26S proteasome regulatory subunit N9 [K03039]
* PSMC1 (124512580): 26S proteasome regulatory subunit T2 [K03062]
* PSMC4 (124511123): 26S proteasome regulatory subunit T3 [K03063]
* PSMC6 (124512188): 26S proteasome regulatory subunit T4 [K03064]
* PSMC3 (124505730): 26S proteasome regulatory subunit T5 [K03065]
* PSMC5 (124513540): 26S proteasome regulatory subunit T6 [K03066]
* LRP6 (124501748): low-density lipoprotein receptor-related protein 6 [K03068]
* LRP5 (124504910): low-density lipoprotein receptor-related protein 5 [K03068]
* FRAT1 (124507027): proto-oncogene FRAT1-like [K03069]
* GSK3B (124526728): glycogen synthase kinase-3 beta isoform X1 [K03083; EC 2.7.11.26]
* FRAT2 (124507028): GSK-3-binding protein FRAT2-like [K03096]
* CSNK2A1 (124503095): casein kinase II subunit alpha isoform X1 [K03097; EC 2.7.11.1]
* CSNK2A2 (124511350): casein kinase II subunit alpha' isoform X1 [K03097; EC 2.7.11.1]
* CSNK2B (124528406): casein kinase II subunit beta [K03115]
* TNF (124528979): tumor necrosis factor superfamily, member 2 [K03156]
* TNFRSF1A (124501088): tumor necrosis factor receptor superfamily member 1A [K03158]
* TRAF2 (124522349): TNF receptor-associated factor 2 [K03173; EC 2.3.2.27]
* WNT1 (124501222): proto-oncogene Wnt-1 [K03209]
* EIF2S1 (124512103): translation initiation factor 2 subunit 1 [K03237]
* CAT (124505148): catalase [K03781; EC 1.11.1.6]
* CAPN2 (124510321): calpain-2 [K03853; EC 3.4.22.53]
* NDUFS1 (124515180): NADH dehydrogenase (ubiquinone) Fe-S protein 1 [K03934; EC 7.1.1.2]
* NDUFS2 (124521733): NADH dehydrogenase (ubiquinone) Fe-S protein 2 [K03935; EC 7.1.1.2]
* NDUFS3 (124505065): NADH dehydrogenase (ubiquinone) Fe-S protein 3 [K03936; EC 7.1.1.2]
* NDUFS4 (124521666): NADH dehydrogenase (ubiquinone) Fe-S protein 4 [K03937]
* NDUFS5 (124516036): NADH dehydrogenase (ubiquinone) Fe-S protein 5 [K03938]
* NDUFS6 (124522696): NADH dehydrogenase (ubiquinone) Fe-S protein 6 [K03939]
* NDUFS7 (124527707): NADH dehydrogenase (ubiquinone) Fe-S protein 7 [K03940; EC 7.1.1.2]
* 124503965: NADH dehydrogenase (ubiquinone) Fe-S protein 8 [K03941; EC 7.1.1.2]
* NDUFS8 (124505638): NADH dehydrogenase (ubiquinone) Fe-S protein 8 [K03941; EC 7.1.1.2]
* NDUFV1 (124505706): NADH dehydrogenase (ubiquinone) flavoprotein 1 [K03942; EC 7.1.1.2]
* NDUFV2 (124519802): NADH dehydrogenase (ubiquinone) flavoprotein 2 [K03943; EC 7.1.1.2]
* NDUFV3 (124526774): NADH dehydrogenase (ubiquinone) flavoprotein 3 [K03944]
* 124510032: NADH dehydrogenase (ubiquinone) 1 alpha subcomplex subunit 1 [K03945]
* NDUFA1 (124513969): NADH dehydrogenase (ubiquinone) 1 alpha subcomplex subunit 1 [K03945]
* NDUFA2 (124516576): NADH dehydrogenase (ubiquinone) 1 alpha subcomplex subunit 2 [K03946]
* 124512297: NADH dehydrogenase (ubiquinone) 1 alpha subcomplex subunit 3 [K03947]
* NDUFA3 (124527777): NADH dehydrogenase (ubiquinone) 1 alpha subcomplex subunit 3 [K03947]
* COXFA4L2 (124502709): NADH dehydrogenase (ubiquinone) 1 alpha subcomplex subunit 4 [K03948]
* 124508253: NADH dehydrogenase (ubiquinone) 1 alpha subcomplex subunit 4 [K03948]
* COXFA4 (124524642): NADH dehydrogenase (ubiquinone) 1 alpha subcomplex subunit 4 [K03948]
